Organism: Brachypodium distachyon
Source: MapMan bin assignment (PLAZA 5.0)

Genes assigned to this bin (30):
- Bradi1g19360
- Bradi2g03212
- Bradi5g23550
- LOC100823004 (pectinesterase)
- LOC100824585 (probable pectinesterase 53)
- LOC100825667 (putative pectinesterase 63)
- LOC100826215 (probable pectinesterase 29)
- LOC100826604 (probable pectinesterase 29)
- LOC100826722 (putative pectinesterase/pectinesterase inhibitor 45)
- LOC100826837 (pectinesterase)
- LOC100827077 (probable pectinesterase 8)
- LOC100829331 (probable pectinesterase 15)
- LOC100829530 (probable pectinesterase 67)
- LOC100830406 (pectinesterase)
- LOC100831627 (pectinesterase)
- LOC100831836 (putative pectinesterase 11)
- LOC100831935 (pectinesterase)
- LOC100832521 (probable pectinesterase/pectinesterase inhibitor 21)
- LOC100835862 (pectinesterase 31)
- LOC100836397 (pectinesterase)
- LOC100837556 (pectinesterase)
- LOC100840363 (pectinesterase)
- LOC100841088 (probable pectinesterase/pectinesterase inhibitor 51)
- LOC100842780 (probable pectinesterase 53)
- LOC100843486 (pectinesterase/pectinesterase inhibitor PPE8B)
- LOC100844833 (pectinesterase)
- LOC100845585 (probable pectinesterase 53)
- LOC100845775 (probable pectinesterase/pectinesterase inhibitor 51)
- LOC100846353 (pectinesterase QRT1)
- LOC104585399 (probable pectinesterase 68)

MapMan bin: Cell wall organisation > pectin > homogalacturonan > modification and degradation > pectin methylesterase
Identifier: 21.3.1.2.1
Parent bin: Cell wall organisation > pectin > homogalacturonan > modification and degradation
